Pathway: Lipopolysaccharide biosynthesis - Roseovarius rhodophyticola
KEGG pathway rrl00540
Organism: Roseovarius rhodophyticola (Prokaryotes > Bacteria > Alphaproteobacteria > Roseovarius)
The steps and any description are KEGG's general ones. This genome's genes are matched to them by orthology.
Only part of this genome's gene assignments is listed here.
Class: Metabolism > Glycan biosynthesis and metabolism

KDO2-lipid A biosynthesis, Raetz pathway, LpxL-LpxM type (module M00060, partly present)
Step 1: UDP-N-acetyl-alpha-D-glucosamine => UDP-3-O-(3-hydroxytetradecanoyl)-N-acetylglucosamine. (3R)-3-Hydroxytetradecanoyl-[acyl-carrier protein] + UDP-N-acetyl-alpha-D-glucosamine <=> Acyl-carrier protein + UDP-3-O-(3-hydroxytetradecanoyl)-N-acetylglucosamine (R04567, EC 2.3.1.129). Catalysed by UDP-N-acetylglucosamine acyltransferase: lpxA (RZS32_016465).
Step 2: UDP-3-O-(3-hydroxytetradecanoyl)-N-acetylglucosamine => UDP-3-O-(3-hydroxytetradecanoyl)-D-glucosamine. UDP-3-O-(3-hydroxytetradecanoyl)-N-acetylglucosamine + H2O <=> UDP-3-O-(3-hydroxytetradecanoyl)-D-glucosamine + Acetate (R04587, EC 3.5.1.108). Catalysed by UDP-3-O-[3-hydroxymyristoyl] N-acetylglucosamine deacetylase: lpxC (RZS32_014780).
Step 3: UDP-3-O-(3-hydroxytetradecanoyl)-D-glucosamine => UDP-2,3-bis(3-hydroxytetradecanoyl)glucosamine. UDP-3-O-(3-hydroxytetradecanoyl)-D-glucosamine + (3R)-3-Hydroxytetradecanoyl-[acyl-carrier protein] <=> UDP-2,3-bis(3-hydroxytetradecanoyl)glucosamine + Acyl-carrier protein (R04550, EC 2.3.1.191). Catalysed by UDP-3-O-[3-hydroxymyristoyl] glucosamine N-acyltransferase: lpxD (RZS32_016280).
Step 4: UDP-2,3-bis(3-hydroxytetradecanoyl)glucosamine => Lipid X. UDP-2,3-bis(3-hydroxytetradecanoyl)glucosamine + H2O <=> UMP + Lipid X (R04549, EC 3.6.1.54). Catalysed by UDP-2,3-diacylglucosamine hydrolase: lpxI (RZS32_016460).
Step 5: UDP-2,3-bis(3-hydroxytetradecanoyl)glucosamine + Lipid X => Lipid A disaccharide. Reaction R04606.
Step 6: Lipid A disaccharide => 2,3,2'3'-Tetrakis(3-hydroxytetradecanoyl)-D-glucosaminyl-1,6-beta-D-glucosamine 1,4'-bisphosphate. ATP + Lipid A disaccharide <=> ADP + 2,3,2'3'-Tetrakis(3-hydroxytetradecanoyl)-D-glucosaminyl-1,6-beta-D-glucosamine 1,4'-bisphosphate (R04657, EC 2.7.1.130). Catalysed by tetraacyldisaccharide 4'-kinase: lpxK (RZS32_010210).
Step 7: 2,3,2'3'-Tetrakis(3-hydroxytetradecanoyl)-D-glucosaminyl-1,6-beta-D-glucosamine 1,4'-bisphosphate => 3-Deoxy-D-manno-octulosonyl-lipid IV(A). Reaction R04658.
Step 8: 3-Deoxy-D-manno-octulosonyl-lipid IV(A) => KDO2-lipid IVA. Reaction R05074.
Step 9: KDO2-lipid IVA => Lauroyl-KDO2-lipid IV(A). Reaction R05146.
Step 10: Lauroyl-KDO2-lipid IV(A) => KDO2-lipid A. Reaction R05075.
